Organism: Rattus norvegicus (translated from human by orthology)
Evidence: text mining, prediction, high-throughput screens or automatic expansion of pathway diagrams; not curated as such by hand

Text-mined or predicted regulation:
E2f4 regulates transcription of [this gene product] [HTRIdb, PAZAR, DoRothEA confidence D; PMID 17531812]
Transcription factors without a cited paper, each regulates transcription of [this gene product]: A0A0G2JSI8, F7EW79, Tp53 [IntAct, DoRothEA confidence D]; A0A8I5ZMQ8, Egr1, Fos, Foxa1, Gata2, Gata3, Prdm14, Spi1, Tfap2c [PAZAR, DoRothEA confidence D]; Mitf [HOCOMOCO, JASPAR, PAZAR, DoRothEA confidence C]

Target: A6HWU4
Identifier: A6HWU4